Lipid metabolism > lipid degradation > fatty acid degradation > core beta-oxidation > multifunctional enzyme (MFP)
Panicum hallii, MapMan bin assignment (PLAZA 5.0)

Identifier: 5.7.3.2.2
Parent bin: Lipid metabolism > lipid degradation > fatty acid degradation > core beta-oxidation

Genes assigned to this bin (4):
Pahal.1G109200, Pahal.5G349700, Pahal.1G109100, Pahal.3G313100
